L-alanine degradation via transaminase pathway in Talaromyces marneffei ATCC 18224

Class: Amino-acid degradation. Proteins placed by automatic annotation (unreviewed entries).

Other members. Genes: PMAA_030730 (B6Q4F1)
